Adenosylcobalamin biosynthesis in Oxalobacter formigenes OXCC13

Class: Cofactor biosynthesis. Proteins placed by automatic annotation (unreviewed entries).

Other members. Genes: cobD (OFBG_01469, C3XB65)
